Organism: Carica papaya
Source: PlantRegMap
Method: promoter motif matches that lie in conserved elements or pass the FunTFBS conservation filter

Targets with a functional binding site (FunTFBS) (18):
evm.TU.supercontig_102.4, evm.TU.supercontig_1028.3, evm.TU.supercontig_12.179, evm.TU.supercontig_140.9, evm.TU.supercontig_15.46, evm.TU.supercontig_159.31, evm.TU.supercontig_17.30, evm.TU.supercontig_170.26, evm.TU.supercontig_18.139, evm.TU.supercontig_23.41, evm.TU.supercontig_26.241, evm.TU.supercontig_350.6, evm.TU.supercontig_514.2, evm.TU.supercontig_52.172, evm.TU.supercontig_6.428, evm.TU.supercontig_9.13, evm.TU.supercontig_9.35, evm.TU.supercontig_955.1

Targets with a motif in a conserved element (114):
evm.TU.supercontig_103.10, evm.TU.supercontig_10.63, evm.TU.supercontig_282.15, evm.TU.supercontig_103.105, evm.TU.supercontig_178.35, evm.TU.supercontig_94.20, evm.TU.supercontig_128.56, evm.TU.supercontig_72.46, evm.TU.supercontig_130.74, evm.TU.supercontig_43.118, evm.TU.supercontig_20.81, evm.TU.supercontig_200.25, evm.TU.supercontig_103.39, evm.TU.supercontig_292.3, evm.TU.supercontig_74.3, evm.TU.supercontig_180.21, evm.TU.supercontig_32.37, evm.TU.supercontig_97.41, evm.TU.supercontig_246.4, evm.TU.supercontig_36.81, evm.TU.supercontig_29.191, evm.TU.supercontig_42.90, evm.TU.supercontig_6.255, evm.TU.supercontig_112.55, evm.TU.supercontig_652.2,
evm.TU.supercontig_37.46, evm.TU.supercontig_32.155, evm.TU.supercontig_1902.2, evm.TU.supercontig_56.28, evm.TU.supercontig_58.104, evm.TU.supercontig_6.104, evm.TU.supercontig_37.228, evm.TU.supercontig_282.4, evm.TU.supercontig_87.102, evm.TU.supercontig_54.45, evm.TU.supercontig_42.91, evm.TU.supercontig_47.50, evm.TU.supercontig_34.106, evm.TU.supercontig_300.4, evm.TU.supercontig_3.371, evm.TU.supercontig_1.364, evm.TU.supercontig_88.29, evm.TU.supercontig_19.278, evm.TU.supercontig_43.122, evm.TU.supercontig_152.15, evm.TU.supercontig_0.138, evm.TU.supercontig_13.63, evm.TU.supercontig_53.28, evm.TU.supercontig_108.28, evm.TU.supercontig_65.62,
evm.TU.supercontig_85.118, evm.TU.supercontig_17.218, evm.TU.supercontig_25.132, evm.TU.supercontig_596.1, gevm.TU.contig_27001.3, evm.TU.supercontig_97.8, evm.TU.supercontig_549.2, evm.TU.supercontig_22.80, evm.TU.supercontig_35.85, gevm.TU.contig_26638.3, evm.TU.supercontig_19.17, evm.TU.supercontig_11.143, evm.TU.supercontig_175.21, evm.TU.supercontig_40.62, evm.TU.supercontig_269.2, evm.TU.supercontig_79.26, evm.TU.supercontig_129.29, evm.TU.supercontig_119.71, evm.TU.supercontig_108.24, evm.TU.supercontig_252.23, evm.TU.supercontig_5.85, evm.TU.supercontig_66.35, evm.TU.supercontig_5.275, evm.TU.supercontig_357.10, evm.TU.supercontig_648.2,
evm.TU.supercontig_20.164, evm.TU.supercontig_128.46, evm.TU.supercontig_55.10, evm.TU.supercontig_66.105, evm.TU.supercontig_228.3, evm.TU.supercontig_6.256, evm.TU.supercontig_188.1, evm.TU.supercontig_52.57, evm.TU.supercontig_656.1, evm.TU.supercontig_12.56, evm.TU.supercontig_11.41, evm.TU.supercontig_96.26, evm.TU.supercontig_1142.1, evm.TU.supercontig_1291.1, evm.TU.supercontig_16.148, evm.TU.supercontig_21.24, evm.TU.supercontig_32.143, evm.TU.supercontig_80.57, evm.TU.supercontig_551.2, evm.TU.supercontig_25.86, gevm.TU.contig_28553.1, evm.TU.supercontig_1598.2, evm.TU.supercontig_33.170, evm.TU.supercontig_34.87, evm.TU.supercontig_59.99,
evm.TU.supercontig_466.2, evm.TU.supercontig_12.141, evm.TU.supercontig_117.45, evm.TU.supercontig_10.115, evm.TU.supercontig_57.49, evm.TU.supercontig_171.4, evm.TU.supercontig_17.51, evm.TU.supercontig_33.63, evm.TU.supercontig_132.33, gevm.TU.contig_25278.2, evm.TU.supercontig_27.211, evm.TU.supercontig_1247.2, evm.TU.supercontig_180.11, evm.TU.supercontig_48.131

Regulon: evm.TU.supercontig_2.89 targets
